Gluconeogenesis in Gimesia benthica

Class: Carbohydrate biosynthesis. Proteins placed by automatic annotation (unreviewed entries).

Member: pyruvate, water dikinase (EC 2.7.9.2). Genes: F1728_02530 (A0A6I6A9F9), ppsA (F1728_26665, A0A6I6AML8)
  pyruvate + ATP + H2O = phosphoenolpyruvate + AMP + phosphate + 2 H(+) [RHEA:11364]
Member: triose-phosphate isomerase (EC 5.3.1.1). Genes: tpiA (F1728_03920, A0A6I6A7E5)
  D-glyceraldehyde 3-phosphate = dihydroxyacetone phosphate [RHEA:18585]
Member: phosphoenolpyruvate carboxykinase (ATP) (EC 4.1.1.49). Genes: pckA (F1728_04050, A0A6I6A724)
  oxaloacetate + ATP = phosphoenolpyruvate + ADP + CO2 [RHEA:18617]
Member: pyruvate carboxylase (EC 6.4.1.1). Genes: F1728_21610 (A0A6I6AET6)
  hydrogencarbonate + pyruvate + ATP = oxaloacetate + ADP + phosphate + H(+) [RHEA:20844]
